Organism: Saprolegnia parasitica CBS 223.65. Proteins placed by automatic annotation (unreviewed entries).

Sub-pathway: acetoacetate from (S)-3-hydroxy-3-methylglutaryl-CoA
Step 1 of 1: hydroxymethylglutaryl-CoA lyase (EC 4.1.3.4). Genes: SPRG_03853 (A0A067CPT5)
  (3S)-3-hydroxy-3-methylglutaryl-CoA = acetoacetate + acetyl-CoA [RHEA:24404]

Pathway: (S)-3-hydroxy-3-methylglutaryl-CoA degradation (metabolic intermediate metabolism) in Saprolegnia parasitica CBS 223.65.
